L-isoleucine biosynthesis in Aspergillus piperis CBS 112811

Class: Amino-acid biosynthesis. Proteins placed by automatic annotation (unreviewed entries).

Sub-pathway: 2-oxobutanoate from L-threonine
Step 1 of 1: threonine ammonia-lyase (EC 4.3.1.19). Genes: BO85DRAFT_459807 (A0A8G1QZ34)
  L-threonine = 2-oxobutanoate + NH4(+) [RHEA:22108]

Sub-pathway: L-isoleucine from 2-oxobutanoate
Step 1 of 4: acetolactate synthase (EC 2.2.1.6). Genes: BO85DRAFT_426812 (A0A8G1QXC7), BO85DRAFT_406269 (A0A8G1VIF7)
  2 pyruvate + H(+) = (2S)-2-acetolactate + CO2 [RHEA:25249]
Step 2 of 4: ketol-acid reductoisomerase (NADP(+)) (EC 1.1.1.86); ketol-acid reductoisomerase [NAD(P)(+)] (EC 1.1.1.383). Genes: BO85DRAFT_516092 (A0A8G1VS82)
  (2R)-2,3-dihydroxy-3-methylbutanoate + NADP(+) = (2S)-2-acetolactate + NADPH + H(+) [RHEA:22068]
  (2R,3R)-2,3-dihydroxy-3-methylpentanoate + NADP(+) = (S)-2-ethyl-2-hydroxy-3-oxobutanoate + NADPH + H(+) [RHEA:13493]
Step 3 of 4: dihydroxy-acid dehydratase (EC 4.2.1.9). Genes: BO85DRAFT_423804 (A0A8G1QYS0)
  (2R)-2,3-dihydroxy-3-methylbutanoate = 3-methyl-2-oxobutanoate + H2O [RHEA:24809]
  (2R,3R)-2,3-dihydroxy-3-methylpentanoate = (S)-3-methyl-2-oxopentanoate + H2O [RHEA:27694]
Step 3 of 4: dihydroxy-acid dehydratase (EC 4.2.1.9). Genes: BO85DRAFT_402862 (A0A8G1QZH1)
  (2R,3R)-2,3-dihydroxy-3-methylpentanoate = (S)-3-methyl-2-oxopentanoate + H2O [RHEA:27694]
  (2R)-2,3-dihydroxy-3-methylbutanoate = 3-methyl-2-oxobutanoate + H2O [RHEA:24809]

Not placed at a step:
Other members. Genes: BO85DRAFT_449687 (A0A8G1VLQ1)
